# PSME_00007148 targets

Organism: Pseudotsuga menziesii
Source: PlantRegMap
Method: promoter scan with the factor's binding motif, no further support

Genes with the motif in their promoter (993):
PSME_00000012, PSME_00000019, PSME_00000063, PSME_00000085, PSME_00000097, PSME_00000133, PSME_00000135, PSME_00000160, PSME_00000185, PSME_00000244, PSME_00000256, PSME_00000354, PSME_00000367, PSME_00000452, PSME_00000462, PSME_00000556, PSME_00000643, PSME_00000727, PSME_00000775, PSME_00000911, PSME_00000947, PSME_00001046, PSME_00001099, PSME_00001129, PSME_00001154,
PSME_00001244, PSME_00001339, PSME_00001446, PSME_00001448, PSME_00001466, PSME_00001509, PSME_00001564, PSME_00001580, PSME_00001862, PSME_00001935, PSME_00001938, PSME_00001959, PSME_00002000, PSME_00002029, PSME_00002056, PSME_00002061, PSME_00002104, PSME_00002159, PSME_00002160, PSME_00002245, PSME_00002298, PSME_00002346, PSME_00002410, PSME_00002487, PSME_00002512,
PSME_00002542, PSME_00002555, PSME_00002590, PSME_00002629, PSME_00002662, PSME_00002827, PSME_00002856, PSME_00002969, PSME_00002973, PSME_00003010, PSME_00003114, PSME_00003250, PSME_00003387, PSME_00003389, PSME_00003394, PSME_00003488, PSME_00003583, PSME_00003746, PSME_00003750, PSME_00003811, PSME_00003898, PSME_00003959, PSME_00004059, PSME_00004081, PSME_00004124,
PSME_00004142, PSME_00004217, PSME_00004235, PSME_00004275, PSME_00004326, PSME_00004381, PSME_00004456, PSME_00004502, PSME_00004526, PSME_00004528, PSME_00004540, PSME_00004543, PSME_00004544, PSME_00004548, PSME_00004552, PSME_00004630, PSME_00004638, PSME_00004744, PSME_00004810, PSME_00004874, PSME_00004951, PSME_00005128, PSME_00005134, PSME_00005182, PSME_00005194,
PSME_00005227, PSME_00005334, PSME_00005390, PSME_00005404, PSME_00005505, PSME_00005623, PSME_00005680, PSME_00005760, PSME_00005776, PSME_00005893, PSME_00006011, PSME_00006069, PSME_00006070, PSME_00006097, PSME_00006359, PSME_00006460, PSME_00006482, PSME_00006597, PSME_00006663, PSME_00006664, PSME_00006691, PSME_00006746, PSME_00006747, PSME_00006860, PSME_00006938,
PSME_00006950, PSME_00006973, PSME_00007013, PSME_00007049, PSME_00007070, PSME_00007100, PSME_00007167, PSME_00007184, PSME_00007361, PSME_00007424, PSME_00007431, PSME_00007470, PSME_00007623, PSME_00007631, PSME_00007641, PSME_00007907, PSME_00007909, PSME_00008017, PSME_00008227, PSME_00008372, PSME_00008395, PSME_00008403, PSME_00008415, PSME_00008430, PSME_00008463,
PSME_00008508, PSME_00008515, PSME_00008634, PSME_00008757, PSME_00008898, PSME_00008911, PSME_00009018, PSME_00009043, PSME_00009047, PSME_00009202, PSME_00009210, PSME_00009265, PSME_00009287, PSME_00009297, PSME_00009358, PSME_00009361, PSME_00009509, PSME_00009574, PSME_00009601, PSME_00009613, PSME_00009619, PSME_00009702, PSME_00009728, PSME_00009729, PSME_00009827,
PSME_00009830, PSME_00009834, PSME_00009854, PSME_00009859, PSME_00009965, PSME_00009968, PSME_00010081, PSME_00010171, PSME_00010184, PSME_00010195, PSME_00010215, PSME_00010217, PSME_00010283, PSME_00010316, PSME_00010359, PSME_00010434, PSME_00010460, PSME_00010464, PSME_00010499, PSME_00010518, PSME_00010559, PSME_00010596, PSME_00010604, PSME_00010607, PSME_00010770,
PSME_00010836, PSME_00010947, PSME_00010953, PSME_00010959, PSME_00011068, PSME_00011146, PSME_00011189, PSME_00011244, PSME_00011248, PSME_00011293, PSME_00011319, PSME_00011421, PSME_00011539, PSME_00011591, PSME_00011635, PSME_00011645, PSME_00011777, PSME_00011839, PSME_00011883, PSME_00011886, PSME_00011898, PSME_00012156, PSME_00012286, PSME_00012292, PSME_00012337,
PSME_00012442, PSME_00012456, PSME_00012463, PSME_00012487, PSME_00012521, PSME_00012564, PSME_00012633, PSME_00012711, PSME_00012811, PSME_00012910, PSME_00012946, PSME_00012954, PSME_00013001, PSME_00013125, PSME_00013163, PSME_00013211, PSME_00013259, PSME_00013286, PSME_00013458, PSME_00013537, PSME_00013787, PSME_00013869, PSME_00013965, PSME_00014010, PSME_00014135,
PSME_00014157, PSME_00014308, PSME_00014402, PSME_00014459, PSME_00014504, PSME_00014569, PSME_00014655, PSME_00014662, PSME_00014845, PSME_00014873, PSME_00014934, PSME_00014935, PSME_00015004, PSME_00015042, PSME_00015078, PSME_00015113, PSME_00015144, PSME_00015174, PSME_00015337, PSME_00015341, PSME_00015357, PSME_00015372, PSME_00015525, PSME_00015601, PSME_00015691,
PSME_00015715, PSME_00015883, PSME_00015913, PSME_00015936, PSME_00015972, PSME_00016038, PSME_00016098, PSME_00016102, PSME_00016212, PSME_00016262, PSME_00016336, PSME_00016368, PSME_00016385, PSME_00016427, PSME_00016727, PSME_00016862, PSME_00016904, PSME_00017017, PSME_00017122, PSME_00017140, PSME_00017165, PSME_00017189, PSME_00017241, PSME_00017378, PSME_00017538,
PSME_00017617, PSME_00017697, PSME_00017753, PSME_00017827, PSME_00017852, PSME_00018012, PSME_00018034, PSME_00018078, PSME_00018080, PSME_00018202, PSME_00018324, PSME_00018326, PSME_00018383, PSME_00018391, PSME_00018401, PSME_00018466, PSME_00018500, PSME_00018551, PSME_00018726, PSME_00018749, PSME_00018754, PSME_00018790, PSME_00018812, PSME_00018878, PSME_00018990,
PSME_00018993, PSME_00019372, PSME_00019385, PSME_00019470, PSME_00019550, PSME_00019646, PSME_00019684, PSME_00019837, PSME_00019921, PSME_00019946, PSME_00020030, PSME_00020049, PSME_00020077, PSME_00020210, PSME_00020263, PSME_00020379, PSME_00020444, PSME_00020581, PSME_00020608, PSME_00020629, PSME_00020737, PSME_00020872, PSME_00021117, PSME_00021160, PSME_00021223,
PSME_00021285, PSME_00021287, PSME_00021333, PSME_00021361, PSME_00021372, PSME_00021404, PSME_00021446, PSME_00021650, PSME_00021702, PSME_00021830, PSME_00021955, PSME_00022047, PSME_00022096, PSME_00022110, PSME_00022113, PSME_00022175, PSME_00022320, PSME_00022324, PSME_00022528, PSME_00022625, PSME_00022791, PSME_00022815, PSME_00022873, PSME_00022893, PSME_00022945,
PSME_00022984, PSME_00023063, PSME_00023067, PSME_00023106, PSME_00023190, PSME_00023320, PSME_00023487, PSME_00023547, PSME_00023569, PSME_00023598, PSME_00023657, PSME_00023670, PSME_00023702, PSME_00023767, PSME_00023787, PSME_00023870, PSME_00023890, PSME_00023913, PSME_00023967, PSME_00024005, PSME_00024101, PSME_00024109, PSME_00024227, PSME_00024314, PSME_00024389,
PSME_00024442, PSME_00024578, PSME_00024601, PSME_00024790, PSME_00024800, PSME_00024876, PSME_00024881, PSME_00024912, PSME_00024956, PSME_00025234, PSME_00025241, PSME_00025378, PSME_00025381, PSME_00025414, PSME_00025417, PSME_00025438, PSME_00025492, PSME_00025494, PSME_00025509, PSME_00025528, PSME_00025574, PSME_00025624, PSME_00025699, PSME_00025743, PSME_00025814,
PSME_00025891, PSME_00025898, PSME_00025926, PSME_00025944, PSME_00026038, PSME_00026109, PSME_00026181, PSME_00026243, PSME_00026277, PSME_00026309, PSME_00026476, PSME_00026538, PSME_00026539, PSME_00026592, PSME_00026625, PSME_00026698, PSME_00026699, PSME_00026763, PSME_00026795, PSME_00026836, PSME_00026869, PSME_00026909, PSME_00026942, PSME_00027066, PSME_00027096,
PSME_00027156, PSME_00027234, PSME_00027250, PSME_00027438, PSME_00027485, PSME_00027490, PSME_00027587, PSME_00027590, PSME_00027616, PSME_00027666, PSME_00027754, PSME_00027798, PSME_00027842, PSME_00028053, PSME_00028225, PSME_00028241, PSME_00028277, PSME_00028304, PSME_00028316, PSME_00028339, PSME_00028366, PSME_00028469, PSME_00028555, PSME_00028685, PSME_00028731,
PSME_00028766, PSME_00028784, PSME_00028820, PSME_00028828, PSME_00028914, PSME_00028936, PSME_00028955, PSME_00029003, PSME_00029133, PSME_00029214, PSME_00029247, PSME_00029262, PSME_00029310, PSME_00029324, PSME_00029326, PSME_00029376, PSME_00029432, PSME_00029457, PSME_00029458, PSME_00029461, PSME_00029635, PSME_00029681, PSME_00029694, PSME_00029764, PSME_00029894,
PSME_00029902, PSME_00029919, PSME_00030019, PSME_00030023, PSME_00030078, PSME_00030084, PSME_00030364, PSME_00030365, PSME_00030426, PSME_00030427, PSME_00030432, PSME_00030537, PSME_00030636, PSME_00030814, PSME_00030900, PSME_00030956, PSME_00031055, PSME_00031063, PSME_00031090, PSME_00031120, PSME_00031305, PSME_00031308, PSME_00031343, PSME_00031366, PSME_00031418,
PSME_00031459, PSME_00031623, PSME_00031737, PSME_00031867, PSME_00032137, PSME_00032159, PSME_00032185, PSME_00032280, PSME_00032337, PSME_00032399, PSME_00032421, PSME_00032425, PSME_00032519, PSME_00032758, PSME_00032797, PSME_00032803, PSME_00032804, PSME_00032864, PSME_00032897, PSME_00033047, PSME_00033082, PSME_00033197, PSME_00033282, PSME_00033297, PSME_00033301,
PSME_00033318, PSME_00033331, PSME_00033350, PSME_00033396, PSME_00033552, PSME_00033612, PSME_00033721, PSME_00033765, PSME_00033844, PSME_00033895, PSME_00033984, PSME_00034038, PSME_00034088, PSME_00034176, PSME_00034193, PSME_00034257, PSME_00034260, PSME_00034343, PSME_00034373, PSME_00034393, PSME_00034442, PSME_00034444, PSME_00034551, PSME_00034580, PSME_00034585,
PSME_00034732, PSME_00034885, PSME_00034925, PSME_00034926, PSME_00034928, PSME_00034945, PSME_00034965, PSME_00035031, PSME_00035093, PSME_00035160, PSME_00035163, PSME_00035216, PSME_00035247, PSME_00035273, PSME_00035309, PSME_00035378, PSME_00035415, PSME_00035509, PSME_00035515, PSME_00035527, PSME_00035550, PSME_00035551, PSME_00035578, PSME_00035593, PSME_00035610,
PSME_00035637, PSME_00035650, PSME_00035679, PSME_00035694, PSME_00035742, PSME_00035745, PSME_00035771, PSME_00035809, PSME_00036096, PSME_00036147, PSME_00036202, PSME_00036374, PSME_00036408, PSME_00036430, PSME_00036498, PSME_00036550, PSME_00036573, PSME_00036574, PSME_00036708, PSME_00036743, PSME_00036786, PSME_00036848, PSME_00036905, PSME_00037095, PSME_00037172,
PSME_00037224, PSME_00037305, PSME_00037306, PSME_00037407, PSME_00037447, PSME_00037457, PSME_00037514, PSME_00037519, PSME_00037662, PSME_00037690, PSME_00037791, PSME_00037873, PSME_00037880, PSME_00037976, PSME_00038015, PSME_00038033, PSME_00038058, PSME_00038085, PSME_00038114, PSME_00038119, PSME_00038141, PSME_00038194, PSME_00038259, PSME_00038263, PSME_00038419,
PSME_00038561, PSME_00038602, PSME_00038603, PSME_00038641, PSME_00038777, PSME_00038835, PSME_00038932, PSME_00039088, PSME_00039110, PSME_00039111, PSME_00039133, PSME_00039262, PSME_00039388, PSME_00039472, PSME_00039516, PSME_00039640, PSME_00039667, PSME_00039677, PSME_00039837, PSME_00039843, PSME_00039867, PSME_00039892, PSME_00040035, PSME_00040103, PSME_00040186,
PSME_00040237, PSME_00040282, PSME_00040310, PSME_00040452, PSME_00040462, PSME_00040471, PSME_00040495, PSME_00040519, PSME_00040588, PSME_00040606, PSME_00040616, PSME_00040623, PSME_00040644, PSME_00040669, PSME_00040714, PSME_00040803, PSME_00040881, PSME_00041087, PSME_00041093, PSME_00041132, PSME_00041231, PSME_00041327, PSME_00041386, PSME_00041405, PSME_00041473,
PSME_00041533, PSME_00041581, PSME_00041639, PSME_00041704, PSME_00041718, PSME_00041722, PSME_00041748, PSME_00041805, PSME_00041872, PSME_00041927, PSME_00042028, PSME_00042033, PSME_00042037, PSME_00042049, PSME_00042197, PSME_00042232, PSME_00042343, PSME_00042380, PSME_00042385, PSME_00042463, PSME_00042474, PSME_00042492, PSME_00042534, PSME_00042551, PSME_00042559,
PSME_00042622, PSME_00042662, PSME_00042709, PSME_00042744, PSME_00042746, PSME_00042759, PSME_00042826, PSME_00042842, PSME_00042853, PSME_00042875, PSME_00043112, PSME_00043121, PSME_00043171, PSME_00043264, PSME_00043269, PSME_00043323, PSME_00043357, PSME_00043458, PSME_00043495, PSME_00043599, PSME_00043688, PSME_00043730, PSME_00043775, PSME_00043885, PSME_00043961,
PSME_00044004, PSME_00044028, PSME_00044098, PSME_00044191, PSME_00044215, PSME_00044249, PSME_00044322, PSME_00044572, PSME_00044578, PSME_00044659, PSME_00044664, PSME_00044681, PSME_00044731, PSME_00044736, PSME_00044818, PSME_00044823, PSME_00044824, PSME_00044829, PSME_00044887, PSME_00044904, PSME_00044925, PSME_00044928, PSME_00044969, PSME_00045006, PSME_00045035,
PSME_00045084, PSME_00045090, PSME_00045092, PSME_00045230, PSME_00045250, PSME_00045435, PSME_00045519, PSME_00045552, PSME_00045598, PSME_00045609, PSME_00045670, PSME_00045727, PSME_00045731, PSME_00045761, PSME_00045818, PSME_00045861, PSME_00045924, PSME_00045932, PSME_00045975, PSME_00045990, PSME_00045995, PSME_00046041, PSME_00046167, PSME_00046238, PSME_00046296,
PSME_00046366, PSME_00046455, PSME_00046460, PSME_00046632, PSME_00046858, PSME_00046898, PSME_00046958, PSME_00047044, PSME_00047135, PSME_00047190, PSME_00047209, PSME_00047268, PSME_00047301, PSME_00047426, PSME_00047439, PSME_00047565, PSME_00047604, PSME_00047612, PSME_00047665, PSME_00047683, PSME_00047734, PSME_00047773, PSME_00047853, PSME_00047913, PSME_00048280,
PSME_00048294, PSME_00048310, PSME_00048403, PSME_00048548, PSME_00048576, PSME_00048646, PSME_00048659, PSME_00048691, PSME_00048777, PSME_00048833, PSME_00048841, PSME_00048966, PSME_00049115, PSME_00049156, PSME_00049197, PSME_00049200, PSME_00049277, PSME_00049458, PSME_00049495, PSME_00049498, PSME_00049510, PSME_00049572, PSME_00049617, PSME_00049774, PSME_00049777,
PSME_00049974, PSME_00050000, PSME_00050015, PSME_00050167, PSME_00050234, PSME_00050334, PSME_00050342, PSME_00050358, PSME_00050421, PSME_00050434, PSME_00050440, PSME_00050450, PSME_00050492, PSME_00050571, PSME_00050574, PSME_00050581, PSME_00050626, PSME_00050788, PSME_00050832, PSME_00050840, PSME_00050926, PSME_00051001, PSME_00051046, PSME_00051069, PSME_00051095,
PSME_00051100, PSME_00051132, PSME_00051189, PSME_00051201, PSME_00051203, PSME_00051269, PSME_00051340, PSME_00051347, PSME_00051358, PSME_00051449, PSME_00051457, PSME_00051534, PSME_00051668, PSME_00051672, PSME_00051693, PSME_00051696, PSME_00051735, PSME_00051819, PSME_00051887, PSME_00051932, PSME_00052081, PSME_00052120, PSME_00052202, PSME_00052219, PSME_00052252,
PSME_00052435, PSME_00052457, PSME_00052523, PSME_00052561, PSME_00052702, PSME_00052766, PSME_00052866, PSME_00053181, PSME_00053214, PSME_00053221, PSME_00053226, PSME_00053230, PSME_00053267, PSME_00053346, PSME_00053464, PSME_00053507, PSME_00053514, PSME_00053559, PSME_00053623, PSME_00053673, PSME_00053754, PSME_00053787, PSME_00053813, PSME_00053910, PSME_00053935,
PSME_00053940, PSME_00054001, PSME_00054038, PSME_00054054, PSME_00054066, PSME_00054084, PSME_00054089, PSME_00054131, PSME_00054135, PSME_00054198, PSME_00054249, PSME_00054285, PSME_00054363, PSME_00054391, PSME_00054423, PSME_00054434, PSME_00054453, PSME_00054484, PSME_00054485, PSME_00054489, PSME_00054506, PSME_00054587, PSME_00054668, PSME_00054720, PSME_00054738,
PSME_00054819, PSME_00054838, PSME_00054859, PSME_00054921, PSME_00054925, PSME_00054939, PSME_00055072, PSME_00055078, PSME_00055138, PSME_00055172, PSME_00055243, PSME_00055261, PSME_00055291, PSME_00055328, PSME_00055347, PSME_00055373, PSME_00055489, PSME_00055516, PSME_00055608, PSME_00055673, PSME_00055678, PSME_00055835, PSME_00055932, PSME_00055964, PSME_00055973,
PSME_00056097, PSME_00056127, PSME_00056244, PSME_00056333, PSME_00056376, PSME_00056406, PSME_00056457, PSME_00056533, PSME_00056557, PSME_00056583, PSME_00056596, PSME_00056730, PSME_00056800, PSME_00056859, PSME_00056867, PSME_00057059, PSME_00057096, PSME_00057185
